A KEGG organism pathway
Organism: Nipponia nippon (crested ibis) (Eukaryotes > Animals > Birds > other Neoaves)
Projected from a reference pathway through KEGG orthologs, so not all of it need apply to this organism.

Reactions:
- L-Selenocysteine => L-Alanine + Hydrogen selenide. L-Selenocysteine + Reduced acceptor <=> Hydrogen selenide + L-Alanine + Acceptor (R03599, EC 4.4.1.16). Catalysed by selenocysteine lyase: SCLY (104010613).
- Hydrogen selenide => Selenophosphoric acid. ATP + Hydrogen selenide + H2O <=> AMP + Selenophosphoric acid + Orthophosphate (R03595, EC 2.7.9.3). Catalysed by selenide, water dikinase: SEPHS1 (104014616).
- O-Phosphoseryl-tRNA(Sec) + Selenophosphoric acid => L-Selenocysteinyl-tRNA(Sec). O-Phosphoseryl-tRNA(Sec) + Selenophosphoric acid + H2O <=> L-Selenocysteinyl-tRNA(Sec) + 2 Orthophosphate (R08224, EC 2.9.1.2). Catalysed by O-phospho-L-seryl-tRNASec:L-selenocysteinyl-tRNA synthase: SEPSECS (104021073).
- Selenate => Adenylyl selenate. ATP + Selenate <=> Diphosphate + Adenylyl selenate (R04929, EC 2.7.7.4). Catalysed by 3'-phosphoadenosine 5'-phosphosulfate synthase: PAPSS2 (104013571), PAPSS1 (104021168).
- Se-Methyl-L-selenocysteine => Methaneselenol. Se-Methyl-L-selenocysteine + H2O <=> Pyruvate + Ammonia + Methaneselenol (R09366, EC 4.4.1.1, 4.4.1.13). Catalysed by kynurenine---oxoglutarate transaminase / cysteine-S-conjugate beta-lyase / glutamine---phenylpyruvate transaminase: KYAT3 (104015478), KYAT1 (104023148); cystathionine gamma-lyase: CTH (104009315).
- Se-Methyl-L-selenocysteine => Methylselenopyruvate. Se-Methyl-L-selenocysteine + 4-Methylthio-2-oxobutanoic acid <=> Methylselenopyruvate + L-Methionine (R09373, EC 2.6.1.-). Catalysed by kynurenine---oxoglutarate transaminase / cysteine-S-conjugate beta-lyase / glutamine---phenylpyruvate transaminase: KYAT3, KYAT1.
- L-Selenocystathionine => Selenohomocysteine. L-Selenocystathionine + H2O <=> Selenohomocysteine + Ammonia + Pyruvate (R04941, EC 4.4.1.13). Catalysed by kynurenine---oxoglutarate transaminase / cysteine-S-conjugate beta-lyase / glutamine---phenylpyruvate transaminase: KYAT3, KYAT1.
- Selenohomocysteine => L-Selenomethionine. Selenohomocysteine + 5-Methyltetrahydropteroyltri-L-glutamate <=> L-Selenomethionine + Tetrahydropteroyltri-L-glutamate (R09365, EC 2.1.1.13). Catalysed by 5-methyltetrahydrofolate--homocysteine methyltransferase: MTR (104011378).
- L-Selenomethionine => Methaneselenol. L-Selenomethionine + H2O <=> Methaneselenol + Ammonia + 2-Oxobutanoate (R04770, EC 4.4.1.1). Catalysed by cystathionine gamma-lyase: CTH.
- L-Selenomethionine => Selenomethionyl-tRNA(Met). ATP + L-Selenomethionine + tRNA(Met) <=> AMP + Diphosphate + Selenomethionyl-tRNA(Met) (R04773, EC 6.1.1.10). Catalysed by methionyl-tRNA synthetase: MARS1 (104019182), MARS2 (104021123).
- Selenite => Hydrogen selenide. Hydrogen selenide + 3 NADP+ + 3 H2O <=> Selenite + 3 NADPH + 5 H+ (R03596, EC 1.8.1.9). Catalysed by thioredoxin reductase (NADPH): TXNRD1 (104013350), TXNRD3 (104016875), TXNRD2 (104021107).
- L-Seryl-tRNA(Sec) => O-Phosphoseryl-tRNA(Sec). L-Seryl-tRNA(Sec) + ATP <=> O-Phosphoseryl-tRNA(Sec) + ADP (R08223, EC 2.7.1.164). Catalysed by O-phosphoseryl-tRNA(Sec) kinase: PSTK (104022113).
- Methylselenic acid => Methaneselenol. 2 NADPH + 2 H+ + Methylselenic acid <=> 2 NADP+ + 2 H2O + Methaneselenol (R09372, EC 1.8.1.9). Catalysed by thioredoxin reductase (NADPH): TXNRD1, TXNRD3, TXNRD2.

The pathway described above: Selenocompound metabolism - Nipponia nippon (crested ibis)
KEGG pathway nni00450
Class: Metabolism > Metabolism of other amino acids
